Organism: Paraburkholderia monticola. Proteins placed by automatic annotation (unreviewed entries).

Member: UDP-N-acetylglucosamine diphosphorylase (EC 2.7.7.23); glucosamine-1-phosphate N-acetyltransferase (EC 2.3.1.157). Genes: glmU (CI15_05075, A0A149PWX0)
  N-acetyl-alpha-D-glucosamine 1-phosphate + UTP + H(+) = UDP-N-acetyl-alpha-D-glucosamine + diphosphate [RHEA:13509]
  alpha-D-glucosamine 1-phosphate + acetyl-CoA = N-acetyl-alpha-D-glucosamine 1-phosphate + CoA + H(+) [RHEA:13725]
Member: UDP-3-O-(3-hydroxymyristoyl)glucosamine N-acyltransferase (EC 2.3.1.191). Genes: lpxD (CI15_18480, A0A149PN38)
  a UDP-3-O-[(3R)-3-hydroxyacyl]-alpha-D-glucosamine + a (3R)-hydroxyacyl-[ACP] = a UDP-2-N,3-O-bis[(3R)-3-hydroxyacyl]-alpha-D-glucosamine + holo-[ACP] + H(+) [RHEA:53836]
Member: lipid-A-disaccharide synthase (EC 2.4.1.182). Genes: lpxB (CI15_18495, A0A149PMZ7)
  a lipid X + a UDP-2-N,3-O-bis[(3R)-3-hydroxyacyl]-alpha-D-glucosamine = a lipid A disaccharide + UDP + H(+) [RHEA:67828]

Pathway: LPS lipid A biosynthesis (bacterial outer membrane biogenesis) in Paraburkholderia monticola.
